Pathway: Virion - Flavivirus and Alphavirus - Pituophis catenifer annectens (San Diego gophersnake)
KEGG pathway pcae03264
Organism: Pituophis catenifer annectens (San Diego gophersnake) (Eukaryotes > Animals > Reptiles > Squamata)
Projected from a reference pathway through KEGG orthologs, so not all of it need apply to this organism.
Class: Genetic Information Processing > Information processing in viruses

[Genes]
* TYRO3 (139307944): (RefSeq) tyrosine-protein kinase receptor TYRO3 [K05116; EC 2.7.10.1]
* 139310797: hepatic lectin-like [K06563]
* PHB1 (139308343): (RefSeq) prohibitin 1 [K17080]
